ccrgem Chondrus 1.3: pyrimidine deoxyribonucleotides de novo biosynthesis III
Organism: Chondrus crispus
8 reactions and 18 genes.

reaction | equation | compartment | EC | gene rule | PMID
CTP diphosphohydrolase | H2O + CTP => H+ + CDP + phosphate | cytosol | - | (CHC_T00006198001_1) or (CHC_T00000060001_1) or (CHC_T00007176001_1) or (CHC_T00010157001_1) or (CHC_T00004941001_1) or (CHC_T00005746001_1) or (CHC_T00001236001_1) | -
ribonucleoside-diphosphate reductase alpha chain | a reduced thioredoxin + CDP => H2O + an oxidized thioredoxin + dCDP | cytosol | - | (CHC_T00008926001_1) or (CHC_T00008864001_1) or (CHC_T00008864001) or (CHC_T00008926001) | -
nucleoside-diphosphate kinase | dCDP + ATP => dCTP + ADP | cytosol | - | (CHC_T00009258001_1) or (CHC_T00009233001_1) or (CHC_T00009258001) or (CHC_T00009233001) | -
ribonucleoside-diphosphate reductase alpha chain | UDP + a reduced thioredoxin => H2O + an oxidized thioredoxin + dUDP | cytosol | - | (CHC_T00008926001_1) or (CHC_T00008864001_1) or (CHC_T00008864001) or (CHC_T00008926001) | -
nucleoside-diphosphate kinase | ATP + dUDP => ADP + dUTP | cytosol | - | (CHC_T00009258001_1) or (CHC_T00009233001_1) or (CHC_T00009258001) or (CHC_T00009233001) | -
dUTP nucleotidohydrolase | H2O + dUTP => H+ + diphosphate + dUMP | cytosol | - | (CHC_T00002427001_1) or (CHC_T00009365001_1) | -
ATP:dTMP phosphotransferase | dTMP + ATP => ADP + dTDP | cytosol | - | CHC_T00002059001_1 | -
nucleoside-diphosphate kinase | dTDP + ATP => ADP + dTTP | cytosol | - | (CHC_T00009258001_1) or (CHC_T00009233001_1) or (CHC_T00009258001) or (CHC_T00009233001) | -